A KEGG organism pathway
Organism: Aliarcobacter butzleri RM4018 (Prokaryotes > Bacteria > Campylobacterota > Aliarcobacter)
Projected from a reference pathway through KEGG orthologs, so not all of it need apply to this organism.

## Reaction sequence 1
1) D-Fructose 6-phosphate => D-Glucosamine 6-phosphate. L-Glutamine + D-Fructose 6-phosphate <=> L-Glutamate + D-Glucosamine 6-phosphate (R00768, EC 2.6.1.16). Catalysed by glutamine---fructose-6-phosphate transaminase (isomerizing): glmS (Abu_0444).
2) D-Glucosamine 6-phosphate <=> alpha-D-Glucosamine 1-phosphate. alpha-D-Glucosamine 1-phosphate <=> D-Glucosamine 6-phosphate (R02060, EC 5.4.2.10). Catalysed by phosphoglucosamine mutase: glmM (Abu_0081).
3) alpha-D-Glucosamine 1-phosphate => N-Acetyl-alpha-D-glucosamine 1-phosphate. Acetyl-CoA + alpha-D-Glucosamine 1-phosphate <=> CoA + N-Acetyl-alpha-D-glucosamine 1-phosphate (R05332, EC 2.3.1.157). Catalysed by bifunctional UDP-N-acetylglucosamine pyrophosphorylase / glucosamine-1-phosphate N-acetyltransferase: glmU (Abu_2204).
4) N-Acetyl-alpha-D-glucosamine 1-phosphate => UDP-N-acetyl-alpha-D-glucosamine. UTP + N-Acetyl-alpha-D-glucosamine 1-phosphate <=> Diphosphate + UDP-N-acetyl-alpha-D-glucosamine (R00416, EC 2.7.7.23). Catalysed by bifunctional UDP-N-acetylglucosamine pyrophosphorylase / glucosamine-1-phosphate N-acetyltransferase: glmU.
5) UDP-N-acetyl-alpha-D-glucosamine => UDP-N-acetyl-3-(1-carboxyvinyl)-D-glucosamine. Phosphoenolpyruvate + UDP-N-acetyl-alpha-D-glucosamine <=> UDP-N-acetyl-3-(1-carboxyvinyl)-D-glucosamine + Orthophosphate (R00660, EC 2.5.1.7). Catalysed by UDP-N-acetylglucosamine 1-carboxyvinyltransferase: murA (Abu_1843).
6) UDP-N-acetyl-3-(1-carboxyvinyl)-D-glucosamine => UDP-N-acetylmuramate. UDP-N-acetylmuramate + NAD+ <=> UDP-N-acetyl-3-(1-carboxyvinyl)-D-glucosamine + NADH + H+ (R03191, EC 1.3.1.98). Catalysed by UDP-N-acetylmuramate dehydrogenase: murB (Abu_2234). Alternatively: UDP-N-acetylmuramate + NADP+ <=> UDP-N-acetyl-3-(1-carboxyvinyl)-D-glucosamine + NADPH + H+ (R03192, EC 1.3.1.98). Catalysed by UDP-N-acetylmuramate dehydrogenase: murB.

## Reaction sequence 2
1) UDP-glucose => UDP-glucuronate. UDP-glucose + H2O + 2 NAD+ <=> UDP-glucuronate + 2 NADH + 2 H+ (R00286, EC 1.1.1.22). Catalysed by UDPglucose 6-dehydrogenase: ugd (Abu_0659).
2) UDP-glucuronate <=> UDP-D-galacturonate (R01385, EC 5.1.3.6). Catalysed by UDP-glucuronate 4-epimerase: Abu_0660.

## Reaction sequence 3 (genes listed for only part of it)
1) alpha-D-Glucose => alpha-D-Glucose 6-phosphate. Reaction R01786 or R02189. No gene is listed for this step.
2) alpha-D-Glucose 6-phosphate <=> D-Glucose 1-phosphate. D-Glucose 1-phosphate <=> alpha-D-Glucose 6-phosphate (R00959, EC 5.4.2.2). Catalysed by phosphomannomutase / phosphoglucomutase: Abu_0840, Abu_1764.
3) D-Glucose 1-phosphate <=> UDP-glucose. UTP + D-Glucose 1-phosphate <=> Diphosphate + UDP-glucose (R00289, EC 2.7.7.9). Catalysed by UTP--glucose-1-phosphate uridylyltransferase: galU (Abu_0839).

## Further reactions
- D-Mannose 6-phosphate <=> D-Mannose 1-phosphate (R01818, EC 5.4.2.8). Catalysed by phosphomannomutase / phosphoglucomutase: Abu_0840, Abu_1764.
- Chitobiose => N-Acetyl-D-glucosamine. Chitobiose + H2O <=> 2 N-Acetyl-D-glucosamine (R00022, EC 3.2.1.52). Catalysed by beta-N-acetylhexosaminidase: Abu_1035.
- alpha-D-Glucose 6-phosphate <=> beta-D-Fructose 6-phosphate (R02740, EC 5.3.1.9). Catalysed by glucose-6-phosphate isomerase: pgi (Abu_0838).
- alpha-D-Glucose 6-phosphate <=> D-Fructose 6-phosphate (R13199, EC 5.3.1.9). Catalysed by glucose-6-phosphate isomerase: pgi.
- D-Glucose 1-phosphate => dTDP-glucose. dTTP + D-Glucose 1-phosphate <=> Diphosphate + dTDP-glucose (R02328, EC 2.7.7.24). Catalysed by glucose-1-phosphate thymidylyltransferase: Abu_1817.

## Compounds on the reference map, across all species
UDP-glucose; D-Glucose; UDP-N-acetyl-alpha-D-glucosamine; UDP-alpha-D-galactose; D-Fructose 6-phosphate; D-Fructose; GDP-mannose; D-Glucose 1-phosphate; N-Acetyl-D-glucosamine; D-Mannose; UDP-glucuronate; D-Xylose; UDP-D-xylose; D-Glucuronate; UDP-N-acetyl-D-galactosamine; D-Arabinose; L-Arabinose; alpha-D-Glucose; D-Mannose 6-phosphate; GDP-L-fucose; D-Glucosamine; D-Galacturonate; D-Glucosamine 6-phosphate; N-Acetyl-D-glucosamine 6-phosphate; GDP-glucose; alpha-D-Galactose 1-phosphate; Chitin; ADP-glucose; CDP-glucose; UDP-D-galacturonate; D-Mannose 1-phosphate; N-Acetyl-D-mannosamine; alpha-D-Glucose 6-phosphate; Pectin; Chitosan; dTDP-glucose; UDP-L-arabinose; GDP-D-mannuronate; alpha-D-Galactose; L-Fucose; UDP-N-acetylmuramate; N-Acetyl-D-galactosamine; UDP-N-acetyl-D-mannosamine; UDP-apiose; Chitobiose; D-Galactosamine; GDP-L-galactose; 1,4-beta-D-Xylan; Arabinan; N-Acetylmuramate; L-Fucose 1-phosphate; UDP-alpha-D-galactofuranose; alpha-D-Xylose 1-phosphate; beta-L-Arabinose 1-phosphate; 1-Phospho-alpha-D-galacturonate; N-Acetyl-D-mannosamine 6-phosphate; N-Acetyl-alpha-D-glucosamine 1-phosphate; UDP-N-acetyl-3-(1-carboxyvinyl)-D-glucosamine; D-Glucuronate 1-phosphate; D-Glucosaminide; alpha-D-Glucosamine 1-phosphate; N-Acetyl-D-galactosamine 6-phosphate; D-Galactosamine 6-phosphate; UDP-6-sulfoquinovose; GDP-L-gulose; alpha-D-Arabinopyranose 1-phosphate; N-Acetylmuramic acid 6-phosphate; GDP-D-arabinopyranose; N-Acetyl-alpha-D-galactosamine 1-phosphate; UDP-L-arabinofuranose; 1,6-Anhydro-N-acetyl-beta-muramate; N-Acetylmuramic acid alpha-1-phosphate; alpha-D-Galactosamine 1-phosphate

This pathway is Amino sugar and nucleotide sugar metabolism - Aliarcobacter butzleri RM4018.
KEGG pathway abu00520
Class: Metabolism > Glycan biosynthesis and metabolism

## Modules complete in this genome
- UDP-GlcNAc biosynthesis, prokaryotes, Fru-6P => UDP-GlcNAc (M00909)
- UDP-MurNAc biosynthesis, Fru-6P => UDP-MurNAc (M00995)
- UDP-GlcA/GalA biosynthesis, UDP-Glc => UDP-GlcA => UDP-GalA (M00999)

## Related pathways
- Glycolysis / Gluconeogenesis; Pentose and glucuronate interconversions; Fructose and mannose metabolism; Galactose metabolism; Ascorbate and aldarate metabolism; Starch and sucrose metabolism; Streptomycin biosynthesis; Polyketide sugar unit biosynthesis; Acarbose and validamycin biosynthesis; Lipopolysaccharide biosynthesis; Biosynthesis of various nucleotide sugars; Peptidoglycan biosynthesis
